Base excision repair - Pontimicrobium sp. SW4
KEGG pathway pons03410
Organism: Pontimicrobium sp. SW4 (Prokaryotes > Bacteria > Bacteroidota > Pontimicrobium)
Projected from a reference pathway through KEGG orthologs, so not all of it need apply to this organism.
Only part of this genome's gene assignments is listed here.
Class: Genetic Information Processing > Replication and repair

## Genes
nth (ABGB03_07100): endonuclease III [K10773; EC 3.2.2.-, 4.2.99.18]
